Organism: Paenarthrobacter nitroguajacolicus. Proteins placed by automatic annotation (unreviewed entries).

Sub-pathway: S-adenosyl-L-methionine from L-methionine
Step 1 of 1: methionine adenosyltransferase (EC 2.5.1.6). Genes: metK (FQP90_03670, A0A558HBJ0)
  L-methionine + ATP + H2O = S-adenosyl-L-methionine + phosphate + diphosphate [RHEA:21080]

Pathway: S-adenosyl-L-methionine biosynthesis (amino-acid biosynthesis) in Paenarthrobacter nitroguajacolicus.
